Coenzyme A biosynthesis in Stenotrophomonas acidaminiphila

Class: Cofactor biosynthesis. Proteins placed by automatic annotation (unreviewed entries).

Sub-pathway: CoA from (R)-pantothenate
Step 1 of 5: pantothenate kinase (EC 2.7.1.33). Genes: coaX (AOT14_34300, A0A0S1B3U9)
  (R)-pantothenate + ATP = (R)-4'-phosphopantothenate + ADP + H(+) [RHEA:16373]
Step 3 of 5: phosphopantothenoylcysteine decarboxylase (EC 4.1.1.36); phosphopantothenate--cysteine ligase (CTP) (EC 6.3.2.5). Genes: dfp (AOT14_05620, A0A0S1AW40)
  N-[(R)-4-phosphopantothenoyl]-L-cysteine + H(+) = (R)-4'-phosphopantetheine + CO2 [RHEA:16793]
  (R)-4'-phosphopantothenate + L-cysteine + CTP = N-[(R)-4-phosphopantothenoyl]-L-cysteine + CMP + diphosphate + H(+) [RHEA:19397]
Step 4 of 5: pantetheine-phosphate adenylyltransferase (EC 2.7.7.3). Genes: coaD (AOT14_16690, A0A0R0DTA1)
  (R)-4'-phosphopantetheine + ATP + H(+) = 3'-dephospho-CoA + diphosphate [RHEA:19801]
Step 5 of 5: dephospho-CoA kinase (EC 2.7.1.24). Genes: coaE (AOT14_27620, A0A0S1B236)
  3'-dephospho-CoA + ATP = ADP + CoA + H(+) [RHEA:18245]
